L-tryptophan biosynthesis in Thiocystis violascens DSM 198

Class: Amino-acid biosynthesis. Proteins placed by automatic annotation (unreviewed entries).

Sub-pathway: L-tryptophan from chorismate
Step 1 of 5: anthranilate synthase (EC 4.1.3.27). Genes: trpE (Thivi_3479, I3YEC9)
  chorismate + L-glutamine = anthranilate + pyruvate + L-glutamate + H(+) [RHEA:21732]
Step 2 of 5: anthranilate phosphoribosyltransferase (EC 2.4.2.18). Genes: trpD (Thivi_3591, I3YEN3)
  N-(5-phospho-beta-D-ribosyl)anthranilate + diphosphate = 5-phospho-alpha-D-ribose 1-diphosphate + anthranilate [RHEA:11768]
Step 3 of 5: phosphoribosylanthranilate isomerase (EC 5.3.1.24). Genes: trpF (Thivi_0918, I3Y7I5)
  N-(5-phospho-beta-D-ribosyl)anthranilate = 1-(2-carboxyphenylamino)-1-deoxy-D-ribulose 5-phosphate [RHEA:21540]
Step 4 of 5: indole-3-glycerol-phosphate synthase (EC 4.1.1.48). Genes: trpC (Thivi_3592, I3YEN4)
  1-(2-carboxyphenylamino)-1-deoxy-D-ribulose 5-phosphate + H(+) = (1S,2R)-1-C-(indol-3-yl)glycerol 3-phosphate + CO2 + H2O [RHEA:23476]
Step 5 of 5: tryptophan synthase (EC 4.2.1.20). Genes: trpB (Thivi_0558, I3Y6J9), trpA (Thivi_0916, I3Y7I3), trpB (Thivi_0917, I3Y7I4)
  (1S,2R)-1-C-(indol-3-yl)glycerol 3-phosphate + L-serine = D-glyceraldehyde 3-phosphate + L-tryptophan + H2O [RHEA:10532]
